Alanine, aspartate and glutamate metabolism - Candidatus Nitrosopumilus sediminis
KEGG pathway nir00250
Organism: Candidatus Nitrosopumilus sediminis (Prokaryotes > Archaea > Nitrososphaerota > Nitrosopumilus)
Projected from a reference pathway through KEGG orthologs, so not all of it need apply to this organism.
Class: Metabolism > Amino acid metabolism

Reactions:
* L-Glutamate <=> Ammonia + 2-Oxoglutarate. L-Glutamate + NAD+ + H2O <=> 2-Oxoglutarate + Ammonia + NADH + H+ (R00243, EC 1.4.1.2). Catalysed by glutamate dehydrogenase: NSED_07270.
* L-Glutamate => L-Glutamine. ATP + L-Glutamate + Ammonia <=> ADP + Orthophosphate + L-Glutamine (R00253, EC 6.3.1.2). Catalysed by glutamine synthetase: NSED_09490, NSED_09585.
* L-Glutamine => Ammonia + L-Glutamate. L-Glutamine + H2O <=> L-Glutamate + Ammonia (R00256, EC 3.5.1.2, 6.3.5.5). Catalysed by carbamoyl-phosphate synthase small subunit: NSED_06330; phosphoribosylformylglycinamidine synthase subunit PurQ / glutaminase: NSED_04320.
* L-Glutamine => Carbamoyl phosphate. 2 ATP + L-Glutamine + HCO3- + H2O <=> 2 ADP + Orthophosphate + L-Glutamate + Carbamoyl phosphate (R00575, EC 6.3.5.5). Catalysed by carbamoyl-phosphate synthase small subunit: NSED_06330.
* 2-Oxoglutaramate => 2-Oxoglutarate. 2-Oxoglutaramate + H2O <=> 2-Oxoglutarate + Ammonia (R00269, EC 3.5.1.3). Catalysed by omega-amidase: NSED_03350.
* L-Glutamine => D-Glucosamine 6-phosphate. L-Glutamine + D-Fructose 6-phosphate <=> L-Glutamate + D-Glucosamine 6-phosphate (R00768, EC 2.6.1.16). Catalysed by glutamine---fructose-6-phosphate transaminase (isomerizing): NSED_01560.
* L-Glutamine => 5-Phosphoribosylamine. 5-Phosphoribosylamine + Diphosphate + L-Glutamate <=> L-Glutamine + 5-Phospho-alpha-D-ribose 1-diphosphate + H2O (R01072, EC 2.4.2.14). Catalysed by amidophosphoribosyltransferase: NSED_04335.
* (S)-1-Pyrroline-5-carboxylate <=> L-Glutamate. (S)-1-Pyrroline-5-carboxylate + NAD+ + 2 H2O <=> L-Glutamate + NADH + H+ (R00707, EC 1.2.1.88). Catalysed by 1-pyrroline-5-carboxylate dehydrogenase: NSED_08130.
* (S)-1-Pyrroline-5-carboxylate <=> L-Glutamate. (S)-1-Pyrroline-5-carboxylate + NADP+ + 2 H2O <=> L-Glutamate + NADPH + H+ (R00708, EC 1.2.1.88). Catalysed by 1-pyrroline-5-carboxylate dehydrogenase: NSED_08130.
* L-Alanine <=> Pyruvate. L-Alanine + 2-Oxoglutarate <=> Pyruvate + L-Glutamate (R00258, EC 2.6.1.2). Catalysed by alanine-synthesizing transaminase: NSED_00360.
* 2-Oxosuccinamate => Oxaloacetate. 2-Oxosuccinamate + H2O <=> Oxaloacetate + Ammonia (R00348, EC 3.5.1.3). Catalysed by omega-amidase: NSED_03350.
* L-Aspartate <=> Oxaloacetate. L-Aspartate + 2-Oxoglutarate <=> Oxaloacetate + L-Glutamate (R00355, EC 2.6.1.1). Catalysed by aspartate aminotransferase: NSED_04830, NSED_02765.
* L-Aspartate => Fumarate. L-Aspartate <=> Fumarate + Ammonia (R00490, EC 4.3.1.1). Catalysed by aspartate ammonia-lyase: NSED_07065.
* L-Aspartate <=> L-Asparagine. ATP + L-Aspartate + L-Glutamine + H2O <=> AMP + Diphosphate + L-Asparagine + L-Glutamate (R00578, EC 6.3.5.4). Catalysed by asparagine synthase (glutamine-hydrolysing): NSED_05220, NSED_08025.
* L-Aspartate => N6-(1,2-Dicarboxyethyl)-AMP. GTP + IMP + L-Aspartate <=> GDP + Orthophosphate + N6-(1,2-Dicarboxyethyl)-AMP (R01135, EC 6.3.4.4). Catalysed by adenylosuccinate synthase: NSED_07795.
* N6-(1,2-Dicarboxyethyl)-AMP => Fumarate. N6-(1,2-Dicarboxyethyl)-AMP <=> Fumarate + AMP (R01083, EC 4.3.2.2). Catalysed by adenylosuccinate lyase: NSED_08020.
* L-Aspartate => N-Carbamoyl-L-aspartate. Carbamoyl phosphate + L-Aspartate <=> Orthophosphate + N-Carbamoyl-L-aspartate (R01397, EC 2.1.3.2). Catalysed by aspartate carbamoyltransferase catalytic subunit: NSED_08980; aspartate carbamoyltransferase regulatory subunit: NSED_08985.
* L-Aspartate => N-(L-Arginino)succinate. ATP + L-Citrulline + L-Aspartate <=> AMP + Diphosphate + N-(L-Arginino)succinate (R01954, EC 6.3.4.5). Catalysed by argininosuccinate synthase: NSED_07140.
* N-(L-Arginino)succinate => Fumarate. N-(L-Arginino)succinate <=> Fumarate + L-Arginine (R01086, EC 4.3.2.1). Catalysed by argininosuccinate lyase: NSED_01215.
